Staphyloxanthin biosynthesis in Acidithrix ferrooxidans

Class: Carotenoid biosynthesis. Proteins placed by automatic annotation (unreviewed entries).

Other members. Genes: AXFE_22630 (A0A0D8HGM1)
